# Starch and sucrose metabolism - Candidatus Nitrosocaldus cavascurensis
KEGG pathway ncv00500
Organism: Candidatus Nitrosocaldus cavascurensis (Prokaryotes > Archaea > Nitrososphaerota > Nitrosocaldus)
Projected from a reference pathway through KEGG orthologs, so not all of it need apply to this organism.
Class: Metabolism > Carbohydrate metabolism

Reactions
  D-Glucose 1-phosphate <=> D-Glucose 6-phosphate (R08639, EC 5.4.2.2). Catalysed by phosphomannomutase / phosphoglucomutase: glmM (NCAV_0563).
  D-Glucose 6-phosphate <=> D-Fructose 6-phosphate (R00771, EC 5.3.1.9). Catalysed by glucose/mannose-6-phosphate isomerase: NCAV_1468.
